acetyl-CoA biosynthesis III (from citrate)

Organism: Oropetium thomaeum
Source: OthomaeumCyc enzyme list, placed on PMN pathways by enzyme name (computationally predicted pathway/genome database)

Identifier: PWY-5172
Pathway class: Acetyl-CoA Biosynthesis
Part of: superpathway of acetyl-CoA biosynthesis
Evidence in the reference record: computational

Summary (from the reference record of this pathway):
Acetyl-CoA is a central metabolite that plays important roles in many aspects of metabolism. In plants, like in animals, mitochondrial acetyl-CoA feeds into the TCA cycle for the generation of energy and reducing power. In the plastid, acetyl-CoA serves as a substrate for de novo fatty acid biosynthesis. In the plant cell cytosol, acetyl-CoA, its derivative malonyl-CoA to be precise, is a precursor for the synthesis of very long chain fatty acids and many secondary metabolites including flavonoids and terpenoids. The distinct pools of acetyl-CoA are generated via different biosynthetic routes in plants. The mitochondrial and plastid acetyl-CoA pools are derived from pyruvate by pyruvate dehydrogenase complex (see pathway pyruvate decarboxylation to acetyl CoA), whereas, the cytosolic pool is derived from citrate and ATP, catalyzed by ATP-citrate lyase. Besides plants, the pathway for acetyl-CoA biosynthesis from cirate, illustrated here, also occurs in vertebrates. In vertebrates, de novo fatty acid biosynthesis and cholesterol genesis are cytosolic processes. The acetyl-CoA synthesized from citrate in the cytosol feeds into these processes.

Steps:
1. citrate + coenzyme A + ATP => oxaloacetate + acetyl-CoA + phosphate + ADP (EC 2.3.3.8; ATP-CITRATE-PRO-S--LYASE-RXN)
   enzyme: ATP-citrate synthase, encoded by Oropetium_20150105_22906, Oropetium_20150105_08519, Oropetium_20150105_21837

Genes (3): Oropetium_20150105_22906, Oropetium_20150105_08519, Oropetium_20150105_21837
